Solute transport > primary active transport > ABC superfamily > ABC1 family
Setaria italica, MapMan bin assignment (PLAZA 5.0)

Identifier: 24.1.3.1
Parent bin: Solute transport > primary active transport > ABC superfamily
Child terms with annotated genes: Solute transport > primary active transport > ABC superfamily > ABC1 family > subfamily ABCB transporter (34); Solute transport > primary active transport > ABC superfamily > ABC1 family > subfamily ABCC transporter (20); Solute transport > primary active transport > ABC superfamily > ABC1 family > subfamily ABCD transporter (3)

Solute transport > primary active transport > ABC superfamily > ABC1 family > subfamily ABCB transporter (34):
- Seita.1G055500
- Seita.1G055700
- Seita.1G145300
- Seita.1G190900
- Seita.1G191000
- Seita.1G191200
- Seita.1G280600
- Seita.2G127900
- Seita.2G374400
- Seita.3G054200
- Seita.3G159900
- Seita.3G160000
- Seita.3G160100
- Seita.5G031800
- Seita.5G189700
- Seita.5G282700
- Seita.5G283000
- Seita.5G283500
- Seita.5G283600
- Seita.5G283700
- Seita.5G302200
- Seita.5G423800
- Seita.5G470000
- Seita.6G060200
- Seita.6G060300
- Seita.6G253500
- Seita.7G029100
- Seita.7G090900
- Seita.7G123300
- Seita.7G140300
- Seita.7G258700
- Seita.9G088000
- Seita.9G415300
- Seita.9G449100

Solute transport > primary active transport > ABC superfamily > ABC1 family > subfamily ABCC transporter (20):
Seita.4G047900, Seita.9G543800, Seita.7G044400, Seita.3G111900, Seita.7G076700, Seita.2G038400, Seita.7G039700, Seita.4G066400, Seita.7G241100, Seita.7G216700, Seita.5G185300, Seita.9G446600, Seita.5G163300, Seita.7G076800, Seita.7G039900, Seita.8G028800, Seita.7G043600, Seita.7G040200, Seita.5G122800, Seita.4G239600

Solute transport > primary active transport > ABC superfamily > ABC1 family > subfamily ABCD transporter (3):
- Seita.5G465100
- Seita.3G069700
- Seita.5G152600
